Organism: Limnochorda pilosa HC45, genome GCF_001544015.1 (Other_Bacillota); 2 of 4 orthologous groups of one pathway present.

- SerA, Phosphoglycerate dehydrogenase (COG0111; EC 1.1.1.95): LIP_RS05810 (WP_068135531.1, 551 aa), LIP_RS14040 (WP_068139731.1, 331 aa)
  (2R)-3-phosphoglycerate + NAD(+) = 3-phosphooxypyruvate + NADH + H(+)
- GlyA, Glycine/serine hydroxymethyltransferase (COG0112; EC 2.1.2.1): LIP_RS00075 (WP_068141226.1, 414 aa)
  (6R)-5,10-methylene-5,6,7,8-tetrahydrofolate + glycine + H2O = (6S)-5,6,7,8-tetrahydrofolate + L-serine
Not found in this genome: SerC (COG1932), SerB (COG0560)

Pathway or system: Serine biosynthesis.
